TCA cycle in Pseudomonas lutea DSM 17257
Subsystem of EMBL GEMs Pseudomonas lutea DSM 17257, a genome-scale metabolic model of Pseudomonas lutea DSM 17257. It holds 4 reactions and 4 genes.
The model file names no subsystems; reactions are grouped by the subsystem or pathway that their identifiers have in BiGG, VMH, KEGG or MetaCyc, so a group may be only a fragment of its pathway.

reaction | equation | compartment | EC | gene rule | PMID
FRD5 | Fumarate + Menaquinol 6 -> Succinate + Menaquinone 6 | cytosol | 1.3.99.1 | - | -
Pyruvate carboxylase | ATP + Bicarbonate + Pyruvate -> ADP + H+ + Oxaloacetate + Phosphate | cytosol | 6.4.1.1 | WP_037016831.1 | -
Pyruvate dehydrogenase (dihydrolipoamide dehydrogenase) reversible | NAD+ + Dihydrolipoamide -> H+ + NADH + Lipoamide | cytosol | 1.8.1.4 | WP_037009396.1 or WP_037016887.1 | -
Oxoglutarate dehydrogenase (lipoamide) | 2-Oxoglutarate + H+ + Lipoamide <-> CO2 + S Succinyldihydrolipoamide | cytosol | 1.2.4.2 | WP_037009394.1 | -

Genes: WP_037009394.1, WP_037016831.1, WP_037009396.1, WP_037016887.1